A0A8I6A2U8
Organism: Rattus norvegicus (translated from human by orthology)
Identifier: A0A8I6A2U8

Regulation collected from pathway and interaction resources:
1. Foxp3 regulates transcription of A0A8I6A2U8 [HTRIdb; PMID 20554955]
2. Binding partners, no direction known: Tmem147 [HINT, HuRI, IntAct; PMID 33961781, 32296183]